Starch and sucrose metabolism in Paenibacillus oralis
Subsystem of 2490856.3 (emmamglass/ProbioticsAndWomensHealth), a genome-scale metabolic model of Paenibacillus oralis. It holds 24 reactions and 96 genes.
The model file names no subsystems; reactions are grouped by the subsystem or pathway that their identifiers have in BiGG, VMH, KEGG or MetaCyc, so a group may be only a fragment of its pathway.
Identifiers like pih:UB51_17390 are KEGG genes, often of other species, which seem to stand in for this genome's matching genes.

1. Isomaltose 6-alpha-D-glucanohydrolase, EC 3.2.1.10
   Brachiose + H2O <-> beta-D-Glucose + ALPHA-D-GLUCOSE  (cytosol)
   Genes: pih:UB51_17390 or pbd:PBOR_29290 or pbj:VN24_17015

2. Cellobiose Glucohydrolase, EC 3.2.1.21
   CELB + H2O <-> 2 beta-D-Glucose  (cytosol)
   Genes: dun:FDZ78_00815 or pms:KNP414_01382 or pmq:PM3016_2130 or plen:EIM92_22790 or paen:P40081_27590 or lxy:O159_27230 or axl:AXY_22880 or paih:ASL14_10260 or lpk:LACPI_0678 or pta:HPL003_13590 or pmq:PM3016_1357 or now:GBF35_11770 or gym:GYMC10_0390 or plen:EIM92_03030 or noa:BKM31_32915 or ppol:X809_00770 or salh:HMF8227_00894 or pmq:PM3016_3666 or pri:PRIO_5970 or pms:KNP414_01844 or pbk:Back11_20250 or cai:Caci_3493 or plut:EI981_02570 or plut:EI981_16815 or plen:EIM92_22775 or pfla:Pflav_048140

3. Cellobiose:Phosphate Alpha-D-Glucosyltransferase, EC 2.4.1.20
   Glucose-1-phosphate + beta-D-Glucose -> beta-Cellobiose + Phosphate  (cytosol)
   Genes: plen:EIM92_18260 or caby:Cabys_2569 or plen:EIM92_20040

4. maltose glucohydrolase, EC 3.2.1.20
   H2O + Maltose <-> 2 ALPHA-D-GLUCOSE  (cytosol)
   Genes: ane:AN27039_2097 or pib:BBD41_11335 or laci:CW733_16145 or saca:FFV09_16835 or dco:SAMEA4475696_1400 or gsr:GS3922_12440

5. R06088, EC 3.2.1.20, 3.2.1.26, 3.2.1.48
   H2O + Sucrose <-> FRUCTOSE + ALPHA-D-GLUCOSE  (cytosol)
   Genes: ane:AN27039_2097 or pib:BBD41_11335 or pta:HPL003_13595 or pxl:BS614_17305 or laci:CW733_16145 or saca:FFV09_16835 or dco:SAMEA4475696_1400 or kpj:N559_3834 or gsr:GS3922_12440 or gym:GYMC10_2582

6. Maltose:phosphate 1-beta-D-glucosyltransferase, EC 2.4.1.8
   beta-D-Glucose 1-phosphate + ALPHA-D-GLUCOSE -> Phosphate + Maltose  (cytosol)
   Genes: plut:EI981_03760 or plut:EI981_02705

7. Protein-N(pai)-phosphohistidine:sugar N(pai)-phosphotransferase, EC 2.7.1.69
   Maltose + Protein N-pros-phosphohistidine <-> maltose-6-phosphate + Protein histidine  (cytosol)
   Genes: pdh:B9T62_03745 or paih:ASL14_21990 or ocn:CUC15_17065 or pbv:AR543_03860 or pkb:B4V02_24680 or bcir:C2I06_16285 or acit:HPK19_21335

8. Maltose-6'-phosphate 6-phosphoglucohydrolase, EC 3.2.1.122
   H2O + maltose-6-phosphate <-> ALPHA-D-GLUCOSE + 6-O-phosphonato-alpha-D-glucopyranose  (cytosol)
   Genes: elp:P12B_c3817

9. Alpha,Alpha-Trehalose:Orthophosphate Beta-D-Glucosyltransferase, EC 2.4.1.64
   beta-D-Glucose 1-phosphate + ALPHA-D-GLUCOSE -> Phosphate + TRHL  (cytosol)
   Genes: pvo:PVOR_04698

10. rxn11965, EC 2.7.1.69
   TRHL + Protein N-pros-phosphohistidine <-> Trehalose 6-phosphate + Protein histidine  (cytosol)
   Genes: pdh:B9T62_03745 or paih:ASL14_21990 or pbv:AR543_03860 or pkb:B4V02_24680

11. Alpha,Alpha-Trehalose-6-Phosphate Phosphoglucohydrolase, EC 3.2.1.122
   H2O + Trehalose 6-phosphate <-> ALPHA-D-GLUCOSE + 6-O-phosphonato-alpha-D-glucopyranose  (cytosol)
   Genes: elp:P12B_c3817

12. R06212, EC 2.7.1.69
   Sucrose + Protein N-pros-phosphohistidine <-> 6-Phosphosucrose + Protein histidine  (cytosol)
   Genes: cpat:CLPA_c29830 or eae:EAE_15495 or pkb:B4V02_19575 or rum:CK1_30570 or ggh:GHH_c35330 or paeq:R50912_20585 or izh:FEM41_20815 or bgy:BGLY_4421 or pxl:BS614_17310 or cac:CA_C0423

13. Udp-Glucose:D-Fructose-6-Phosphate 2-Alpha-D-Glucosyltransferase, EC 2.4.1.14
   UDP-glucose + 6-O-phosphonato-beta-D-fructofuranose <-> UDP + 6-Phosphosucrose  (cytosol)
   Genes: fjo:Fjoh_3967

14. Beta-Fructofuranosidase, EC 3.2.1.26
   H2O + 6-Phosphosucrose <-> D-glucose-6-phosphate + D-Fructose  (cytosol)
   Genes: pta:HPL003_13595 or pxl:BS614_17305 or kpj:N559_3834 or gym:GYMC10_2582

15. Sucrose:Phosphate Alpha-D-Glucosyltransferase, EC 2.4.1.7
   Phosphate + Sucrose <-> D-Fructose + Glucose-1-phosphate  (cytosol)
   Genes: coh:EAV92_22885 or dwd:DSCW_13090 or paej:H70737_03990

16. 1,4-alpha-D-Glucan:orthophosphate alpha-D-glucosyltransferase, EC 2.4.1.1
   Amylose + Glucose-1-phosphate <-> Starch + Phosphate  (cytosol)
   Genes: paea:R70723_09840 or let:O77CONTIG1_04657 or pri:PRIO_2159 or plut:EI981_02700 or scd:Spica_0085 or pfu:PF1108 or nco:AAW31_00410 or pvo:PVOR_03963 or plut:EI981_05390 or paee:R70331_09720

17. Ctp:Alpha-D-Glucose-1-Phosphate Cytidylyltransferase, EC 2.7.7.33
   CTP + Glucose-1-phosphate <-> CDP-glucose + PPi  (cytosol)
   Genes: plim:PHILAsVB114_06650 or plut:EI981_25820

18. Adenosine Diphosphate Glucose Pyrophosphorylase, EC 2.7.7.27
   ATP + Glucose-1-phosphate -> ADPglucose + PPi  (cytosol)
   Genes: plut:EI981_11555

19. Alpha,Alpha-Trehalase (Vacuolar), EC 3.2.1.28
   H2O + TRHL <-> 2 D-Glucose  (cytosol)
   Genes: zga:ZOBELLIA_239

20. D-Glucoside glucohydrolase, EC 3.2.1.21
   D-Glucoside + H2O <-> ROH + D-Glucose  (cytosol)
   Genes: dun:FDZ78_00815 or pms:KNP414_01382 or pmq:PM3016_2130 or plen:EIM92_22790 or paen:P40081_27590 or lxy:O159_27230 or axl:AXY_22880 or paih:ASL14_10260 or lpk:LACPI_0678 or pta:HPL003_13590 or pmq:PM3016_1357 or now:GBF35_11770 or gym:GYMC10_0390 or plen:EIM92_03030 or noa:BKM31_32915 or ppol:X809_00770 or salh:HMF8227_00894 or pmq:PM3016_3666 or pri:PRIO_5970 or pms:KNP414_01844 or pbk:Back11_20250 or cai:Caci_3493 or plut:EI981_02570 or plut:EI981_16815 or plen:EIM92_22775 or pfla:Pflav_048140

21. Hexokinase, EC 2.7.1.1, 2.7.1.4
   ATP + FRUCTOSE <-> ADP + H+ + 6-O-phosphonato-beta-D-fructofuranose  (cytosol)
   Genes: pod:PODO_07235 or plw:D5F53_04450 or pbk:Back11_54160 or gym:GYMC10_2583

22. beta-D-Glucose 1-phosphate 1,6-phosphomutase, EC 5.4.2.6
   beta-D-Glucose 1-phosphate <-> beta-D-Glucose 6-phosphate  (cytosol)
   Genes: plen:EIM92_01740 or hyh:D3Y59_03925 or gym:GYMC10_0476 or plut:EI981_03770 or plut:EI981_22640 or csh:Closa_0870 or pbv:AR543_20260 or pri:PRIO_1970

23. UDP glucuronic epimerase, EC 5.1.3.6
   UDPglucuronate <-> UDPgalacturonate  (cytosol)
   Genes: deo:CAY53_10930 or mavi:RC58_15500

24. Udp-Glucuronate Decarboxylase, EC 4.1.1.35
   H+ + UDPglucuronate -> UDP-xylose + CO2  (cytosol)
   Genes: syp:SYNPCC7002_A2339